Gut microbiome atlas model msp_0861: Reactions with no subsystem (part 2 of 2)
Organism: unclassified Oscillibacter (metagenomic species pangenome msp_0861)
365 reactions.

- Glycerol-3-phosphate + Tetradecenoyl-ACP <=> ACP + 1-tetradec-7-enoyl-sn-glycerol 3-phosphate in the cytosol. glycerol-3-phosphate acyltransferase (C14:1) (EC 2.3.1.15), no gene assigned.
- Glycerol-3-phosphate + Octadecenoyl-ACP <=> ACP + 1-octadec-11-enoyl-sn-glycerol 3-phosphate in the cytosol. glycerol-3-phosphate acyltransferase (C18:1) (EC 2.3.1.15), no gene assigned.
- H2O + 1-octadec-11-enoyl-sn-glycerol 3-phosphate => H+ + Glycerol-3-phosphate + octadecenoate in the cytosol. Lysophospholipase L1 (2-acylglycerophosphotidate, n-C18:1) (periplasm) (EC 3.1.1.5), no gene assigned.
- Glycerol-3-phosphate + Dodecanoyl-ACP => ACP + 1-dodecanoyl-sn-glycerol 3-phosphate in the cytosol. glycerol-3-phosphate acyltransferase (C12:0) (EC 2.3.1.15), no gene assigned.
- Dodecanoyl-ACP + 1-dodecanoyl-sn-glycerol 3-phosphate => ACP + 1,2-didodecanoyl-sn-glycerol 3-phosphate in the cytosol. 1-tetradecanoyl-sn-glycerol 3-phosphate O-acyltransferase (n-C12:0) (EC 2.3.1.51), no gene assigned.
- H2O + 1-dodecanoyl-sn-glycerol 3-phosphate => H+ + Glycerol-3-phosphate + ddca in the cytosol. Lysophospholipase L1 (2-acylglycerophosphotidate, n-C12:0) (periplasm) (EC 3.1.1.5), no gene assigned.
- Glycerol-3-phosphate + Myristoyl-ACP => ACP + 1-tetradecanoyl-sn-glycerol 3-phosphate in the cytosol. glycerol-3-phosphate acyltransferase (C14:0) (EC 2.3.1.15), no gene assigned.
- H2O + 1-tetradecanoyl-sn-glycerol 3-phosphate => H+ + Glycerol-3-phosphate + Myristic acid in the cytosol. Lysophospholipase L1 (2-acylglycerophosphotidate, n-C14:0) (periplasm) (EC 3.1.1.5), no gene assigned.
- Glycerol-3-phosphate + Palmitoyl-ACP => ACP + 1-hexadecanoyl-sn-glycerol 3-phosphate in the cytosol. glycerol-3-phosphate acyltransferase (C16:0) (EC 2.3.1.15), no gene assigned.
- Palmitoyl-ACP + 1-hexadecanoyl-sn-glycerol 3-phosphate => ACP + 1,2-dihexadecanoyl-sn-glycerol 3-phosphate in the cytosol. 1-hexadecanoyl-sn-glycerol 3-phosphate O-acyltransferase (n-C16:0) (EC 2.3.1.51), no gene assigned.
- H2O + 1-hexadecanoyl-sn-glycerol 3-phosphate => H+ + Glycerol-3-phosphate + Palmitate in the cytosol. Lysophospholipase L1 (2-acylglycerophosphotidate, n-C16:0) (periplasm) (EC 3.1.1.5), no gene assigned.
- Glycerol-3-phosphate + Hexadecenoyl-ACP => ACP + 1-hexadec-9-enoyl-sn-glycerol 3-phosphate in the cytosol. glycerol-3-phosphate acyltransferase (C16:1) (EC 2.3.1.15), no gene assigned.
- Hexadecenoyl-ACP + 1-hexadec-9-enoyl-sn-glycerol 3-phosphate => ACP + 1,2-dihexadec-9-enoyl-sn-glycerol 3-phosphate in the cytosol. 1-hexadec-7-enoyl-sn-glycerol 3-phosphate O-acyltransferase (n-C16:1) (EC 2.3.1.51), no gene assigned.
- H2O + 1-hexadec-9-enoyl-sn-glycerol 3-phosphate => H+ + Glycerol-3-phosphate + hexadecenoate in the cytosol. Lysophospholipase L1 (2-acylglycerophosphotidate, n-C16:1) (periplasm) (EC 3.1.1.5), no gene assigned.
- Glycerol-3-phosphate + Octadecanoyl-ACP => ACP + 1-octadecanoyl-sn-glycerol 3-phosphate in the cytosol. glycerol-3-phosphate acyltransferase (C18:0) (EC 2.3.1.15), no gene assigned.
- Octadecanoyl-ACP + 1-octadecanoyl-sn-glycerol 3-phosphate => ACP + 1,2-dioctadecanoyl-sn-glycerol 3-phosphate in the cytosol. 1-octadecanoyl-sn-glycerol 3-phosphate O-acyltransferase (n-C18:0) (EC 2.3.1.51), no gene assigned.
- H2O + 1-octadecanoyl-sn-glycerol 3-phosphate => H+ + Glycerol-3-phosphate + ocdca in the cytosol. Lysophospholipase L1 (2-acylglycerophosphotidate, n-C18:0) (periplasm) (EC 3.1.1.5), no gene assigned.
- Glycerol-3-phosphate + Palmitoyl-CoA => CoA + 1-hexadecanoyl-sn-glycerol 3-phosphate in the cytosol. palmitoyl-glycerol-3-phosphate O-acyltransferase (EC 2.3.1.15), no gene assigned.
- Palmitoyl-CoA + 1-hexadecanoyl-sn-glycerol 3-phosphate => CoA + 1,2-dihexadecanoyl-sn-glycerol 3-phosphate in the cytosol. palmitoyl-1-acylglycerol-3-phosphate O-acyltransferase (EC 2.3.1.51), no gene assigned.
- Glycerol-3-phosphate + fa11coa => CoA + 1-isoheptadecanoyl-sn-glycerol 3-phosphate in the cytosol. isoheptadecanoyl-glycerol-3-phosphate O-acyltransferase (EC 2.3.1.15), no gene assigned.
- fa11coa + 1-isoheptadecanoyl-sn-glycerol 3-phosphate => CoA + 1,2-diisoheptadecanoyl-sn-glycerol 3-phosphate in the cytosol. isoheptadecanoyl-1-acylglycerol-3-phosphate O-acyltransferase (EC 2.3.1.51), no gene assigned.
- Glycerol-3-phosphate + fa12coa => CoA + 1-anteisoheptadecanoyl-sn-glycerol 3-phosphate in the cytosol. anteisoheptadecanoyl-glycerol-3-phosphate O-acyltransferase (EC 2.3.1.15), no gene assigned.
- fa12coa + 1-anteisoheptadecanoyl-sn-glycerol 3-phosphate => CoA + 1,2-dianteisoheptadecanoyl-sn-glycerol 3-phosphate in the cytosol. anteisoheptadecanoyl-1-acylglycerol-3-phosphate O-acyltransferase (EC 2.3.1.51), no gene assigned.
- Glycerol-3-phosphate + fa1coa => CoA + 1-isotetradecanoyl-sn-glycerol 3-phosphate in the cytosol. isotetradecanoyl-glycerol-3-phosphate O-acyltransferase (EC 2.3.1.15), no gene assigned.
- fa1coa + 1-isotetradecanoyl-sn-glycerol 3-phosphate => CoA + 1,2-diisotetradecanoyl-sn-glycerol 3-phosphate in the cytosol. isotetradecanoyl-1-acylglycerol-3-phosphate O-acyltransferase (EC 2.3.1.51), no gene assigned.
- Glycerol-3-phosphate + fa3coa => CoA + 1-isopentadecanoyl-sn-glycerol 3-phosphate in the cytosol. isopentadecanoyl-glycerol-3-phosphate O-acyltransferase (EC 2.3.1.15), no gene assigned.
- fa3coa + 1-isopentadecanoyl-sn-glycerol 3-phosphate => CoA + 1,2-diisopentadecanoyl-sn-glycerol 3-phosphate in the cytosol. isopentadecanoyl-1-acylglycerol-3-phosphate O-acyltransferase (EC 2.3.1.51), no gene assigned.
- Glycerol-3-phosphate + fa4coa => CoA + 1-anteisopentadecanoyl-sn-glycerol 3-phosphate in the cytosol. anteisopentadecanoyl-glycerol-3-phosphate O-acyltransferase (EC 2.3.1.15), no gene assigned.
- fa4coa + 1-anteisopentadecanoyl-sn-glycerol 3-phosphate => CoA + 1,2-dianteisopentadecanoyl-sn-glycerol 3-phosphate in the cytosol. anteisopentadecanoyl-1-acylglycerol-3-phosphate O-acyltransferase (EC 2.3.1.51), no gene assigned.
- Glycerol-3-phosphate + fa6coa => CoA + 1-isohexadecanoyl-sn-glycerol 3-phosphate in the cytosol. isohexadecanoyl-glycerol-3-phosphate O-acyltransferase (EC 2.3.1.15), no gene assigned.
- fa6coa + 1-isohexadecanoyl-sn-glycerol 3-phosphate => CoA + 1,2-diisohexadecanoyl-sn-glycerol 3-phosphate in the cytosol. isohexadecanoyl-1-acylglycerol-3-phosphate O-acyltransferase (EC 2.3.1.51), no gene assigned.
- strcoa + 1-octadecanoyl-sn-glycerol 3-phosphate => CoA + 1,2-dioctadecanoyl-sn-glycerol 3-phosphate in the cytosol. stearoyl-1-acylglycerol-3-phosphate O-acyltransferase (EC 2.3.1.51), no gene assigned.
- Myristoyl-CoA + 1-tetradecanoyl-sn-glycerol 3-phosphate => CoA + 1,2-ditetradecanoyl-sn-glycerol 3-phosphate in the cytosol. myristoyl-1-acylglycerol-3-phosphate O-acyltransferase (EC 2.3.1.51), no gene assigned.
- H2O + 1-tetradec-7-enoyl-sn-glycerol 3-phosphate => H+ + Glycerol-3-phosphate + tetradecenoate in the cytosol. Lysophospholipase L1 (2-acylglycerophosphotidate, n-C14:1) (periplasm) (EC 3.1.1.5), no gene assigned.
- H2S2O3 + O-Acetyl-L-serine + trdrd => Acetate + Sulfite + L-Cysteine + trdox in the cytosol. cysteine synthase (Thiosulfate) (EC 4.2.99.8, 2.5.1.47, 2.5.1.49), no gene assigned.
- H2O2 + 2 Cl- + 2 RH <=> 2 H2O + 2 RCl in the cytosol. Chloride:hydrogen-peroxide oxidoreductase (EC 1.11.1.10), no gene assigned.
- H2O2 + Cl- + RH <=> 2 H2O + RCl in the cytosol. chloride:hydrogen-peroxide oxidoreductase (EC 1.11.1.10), no gene assigned.
- H2O + NAD + RCHO => NADH + Carboxylic acid + 2 H+ in the cytosol. Aldehyde:NAD+ oxidoreductase (EC 1.2.1.3), no gene assigned.
- H2O + 3-Acylpyruvate => Pyruvate + Carboxylic acid + H+ in the cytosol. 3-Acylpyruvate acylhydrolase (EC 3.7.1.5), no gene assigned.
- NADH + H+ + Ketone => NAD + Secondary alcohol in the cytosol. Secondary_alcohol:NAD+ oxidoreductase (EC 1.1.1.1), no gene assigned.
- H2O + Phosphate monoester => Phosphate + Alcohol + H+ in the cytosol. Orthophosphoric-monoester phosphohydrolase (alkaline optimum) (EC 3.1.3.1, 3.1.3.2), no gene assigned.
- 2 H2O + Lecithin => 2 Carboxylic acid + 2 H+ + Glycerophosphocholine in the cytosol. 2-Lysophosphatidylcholine acylhydrolase (EC 3.1.1.5), no gene assigned.
- O2 + (S)-2-Hydroxyacid => H2O2 + 2-Oxo acid in the cytosol. (S)-2-Hydroxy-acid:oxygen 2-oxidoreductase (EC 1.1.3.15), no gene assigned.
- NADH + NH3 + 2-Oxo acid => H2O + NAD + alpha-Amino acid in the cytosol. rxn05778 (EC 1.4.1.1, 1.4.1.2, 1.4.1.3, 1.4.1.4, 1.4.1.5, 1.4.1.7, 1.4.1.8, 1.4.1.9, 1.4.1.10, 1.4.1.12, 1.4.1.15, 1.4.1.19, 1.4.1.20), no gene assigned.
- NADPH + NH3 + 2-Oxo acid => H2O + NADP + alpha-Amino acid in the cytosol. rxn05779 (EC 1.4.1.1, 1.4.1.2, 1.4.1.3, 1.4.1.4, 1.4.1.5, 1.4.1.7, 1.4.1.8, 1.4.1.9, 1.4.1.10, 1.4.1.12, 1.4.1.15, 1.4.1.19, 1.4.1.20), no gene assigned.
- H2O + Triglyceride => Carboxylic acid + H+ + 1,2-Diacyl-sn-glycerol in the cytosol. triacylglycerol acylhydrolase (EC 3.1.1.3, 3.1.1.34, 3.1.1.79), no gene assigned.
- H2O + 1,2-Diacyl-sn-glycerol => Carboxylic acid + H+ + 2-Glyceride in the cytosol. 1,2-Diacyl-sn-glycerol acylhydrolase (EC 3.1.1.3), no gene assigned.
- H2O + 2-Glyceride => Carboxylic acid + H+ + Glycerol in the cytosol. Glycerol-ester acylhydrolase (EC 3.1.1.23), no gene assigned.
- NADH + H+ + trans-2,3-Dehydroacyl-[acyl-carrier protein] => NAD + Acyl-[acyl-carrier protein] in the cytosol. acyl-[acyl-carrier-protein]:NAD+ oxidoreductase (EC 1.3.1.9), no gene assigned.
- NADH + H+ + Q => NAD + QH2 in the cytosol. NADH:ubiquinone oxidoreductase (EC 1.6.5.3), no gene assigned.
- ATP + Protein tyrosine => ADP + Protein tyrosine phosphate in the cytosol. ATP:[protein]-L-tyrosine O-phosphotransferase (receptor-type) (EC 2.7.10.1, 2.7.10.2, 2.7.12.1, 2.7.12.2), no gene assigned.
- H2O + Protein glutamine => NH3 + Protein glutamate in the cytosol. Protein glutamine amidohydrolase (EC 3.5.1.44), no gene assigned.
- S-Adenosyl-L-methionine + DNA adenine => S-Adenosyl-homocysteine + H+ + DNA 6-methylaminopurine in the cytosol. rxn06285 (EC 2.1.1.72), no gene assigned.
- tRNA uridine => tRNA pseudouridine in the cytosol. tRNA-uridine uracilmutase (EC 5.4.99.12), no gene assigned.
- H2O + alpha-L-Fucoside => Alcohol + L-Fucose in the cytosol. alpha-L-fucoside fucohydrolase (EC 3.2.1.51), no gene assigned.
- (R)-3-Hydroxyacyl-CoA <=> H2O + cis-2,3-Dehydroacyl-CoA in the cytosol. (3R)-3-Hydroxyacyl-CoA hydro-lyase (EC 4.2.1.17), no gene assigned.
- H2O + GM3 => Neu5Ac + LacCer in the cytosol. rxn06394 (EC 3.2.1.18), no gene assigned.
- Base Q + tRNA guanine => H+ + Guanine + tRNA queuine in the cytosol. tRNA-guanine:queuine tRNA-ribosyltransferase (EC 2.4.2.29), no gene assigned.
- H2O + Monoamide of a dicarboxylic acid => NH3 + Dicarboxylate in the cytosol. Monoamide of a dicarboxylic acid amidohydrolase (EC 3.5.1.3), no gene assigned.
- H2O + (S)-2-Haloacid <=> 2 H+ + Halide + (R)-2-Hydroxyacid in the cytosol. (S)-2-haloacid halidohydrolase (EC 3.8.1.2, 3.8.1.10), no gene assigned.
- H2O + Monocarboxylic acid amide => NH3 + Carboxylic acid in the cytosol. Monocarboxylic acid amide amidohydrolase (EC 3.5.1.4), no gene assigned.
- H2O + S-(2-Hydroxyacyl)glutathione => GSH + 2-Hydroxy carboxylate in the cytosol. S-(2-Hydroxyacyl)glutathione hydrolase (EC 3.1.2.6), no gene assigned.
- H+ + Amino acid + (5-L-Glutamyl)-peptide <=> Peptide + 5-L-Glutamyl amino acid in the cytosol. (5-Glutamyl)-peptide:amino-acid 5-glutamyltransferase (EC 2.3.2.2), no gene assigned.
- H+ + Se-Methylselenocysteine + (5-L-Glutamyl)-peptide <=> 5-L-Glutamyl-Se-methylselenocysteine + Peptide in the cytosol. (5-Glutamyl)-peptide:amino-acid 5-glutamyltransferase (EC 2.3.2.2), no gene assigned.
- H2O + N-Substituted aminoacyl-tRNA => H+ + tRNA + N-Substituted amino acid in the cytosol. Aminoacyl-tRNA aminoacylhydrolase (EC 3.1.1.29), no gene assigned.
- Ribonucleoside triphosphate + trdrd => H2O + 2'-Deoxyribonucleoside triphosphate + trdox in the cytosol. 2'-Deoxyribonucleoside triphosphate:oxydized-thioredoxin (EC 1.17.4.2), no gene assigned.
- UDP-N-acetylglucosamine + N-Acetyl-D-glucosaminyldiphosphodolichol <=> UDP + Chitobiosyldiphosphodolichol in the cytosol. UDP-N-acetyl-D-glucosamine:N-acetyl-D-glucosaminyl diphosphodolichol (EC 2.4.1.141), no gene assigned.
- ATP + H+ + BIOT + Apo-[acetyl-CoA carboxylase] => PPi + AMP + Holo-[acetyl-CoA carboxylase] in the cytosol. Biotin:apo-[acetyl-CoA:carbondioxide ligase (ADP-forming)] ligase (EC 6.3.4.15), no gene assigned.
- H2O + GD1a => Neu5Ac + GM1 in the cytosol. rxn06760 (EC 3.2.1.18), no gene assigned.
- H2O + GM1 => Galactose + GM2 in the cytosol. D-Galactosyl-N-acetyl-D-galactosaminyl-(N-acetylneuraminyl)-D- (EC 3.2.1.23), no gene assigned.
- H2O + GM2 => Neu5Ac + GA2 in the cytosol. rxn06752 (EC 3.2.1.18), no gene assigned.
- S-Adenosyl-L-methionine + Dihydroflavodoxin + [Formate C-acetyltransferase]-glycine <=> L-Methionine + 5'-Deoxyadenosine + Flavodoxin semiquinone + [Formate C-acetyltransferase]-glycin-2-yl radical in the cytosol. Formate acetyltransferase-glycine (EC 1.97.1.4), no gene assigned.
- H2O + Cyanoglycoside => D-Glucose + Cyanohydrin in the cytosol. Cyanoglycoside glucohydrolase (EC 3.2.1.21), no gene assigned.
- UDP-glucose + 1,2-Diacyl-3-O-(alpha-D-glucopyranosyl)-sn-glycerol <=> UDP + Glcalpha1->2Glcalpha1->3acyl2Gro in the cytosol. UDP-glucose:1,2-diacyl-3-O-(alpha-D-glucopyranosyl)-sn-glycerol (EC 2.4.1.208), no gene assigned.
- cis-3-Chloro-2-propene-1-ol => 2 H+ + cis-3-Chloroallyl aldehyde in the cytosol. rxn06889 (EC 1.1.1.1), no gene assigned.
- 2 H+ + O2- + Reduced rubredoxin <=> H2O2 + Oxidized rubredoxin in the cytosol. rubredoxin:superoxide oxidoreductase (EC 1.15.1.2), no gene assigned.
- H2O + H+ + N-Carbamoyl-L-amino acid <=> CO2 + NH3 + L-Amino acid in the cytosol. N-carbamoyl-L-amino acid amidohydrolase (EC 3.5.1.87), no gene assigned.
- H2O + Amide => NH3 + Carboxylic acid in the cytosol. rxn07056 (EC 3.5.1.1, 3.5.1.2, 3.5.1.3, 3.5.1.4, 3.5.1.5, 3.5.1.6, 3.5.1.12, 3.5.1.19, 3.5.1.20, 3.5.1.29, 3.5.1.30, 3.5.1.35, 3.5.1.38, 3.5.1.42, 3.5.1.43, 3.5.1.44), no gene assigned.
- NH3 + Amide => H2O + H+ + Amidines in the cytosol. rxn07059 (EC 3.5.3.5, 3.5.3.6, 3.5.3.9, 3.5.3.12, 3.5.3.13), no gene assigned.
- NADH + H+ + Chinone => NAD + Quinol in the cytosol. NADH:quinone oxidoreductase (EC 1.6.5.2), no gene assigned.
- beta-Carotene => 8 H+ + Isorenieratene in the cytosol. rxn07391, no gene assigned.
- NADPH + H+ + 3-oxo-cis-dodec-5-enoyl-[acyl-carrier protein] => NADP + (R)-3-hydroxy-cis-dodec-5-enoyl-[acyl-carrier protein] in the cytosol. 3-oxoacyl-[acyl-carrier-protein] reductase (n-C12:1) (EC 1.1.1.100), no gene assigned.
- NADPH + H+ + 3-oxo-cis-myristol-7-eoyl-[acyl-carrier protein] => NADP + (R)-3-hydroxy-cis-myristol-7-eoyl-[acyl-carrier protein] in the cytosol. 3-oxoacyl-[acyl-carrier-protein] reductase (n-C14:1) (EC 1.1.1.100), no gene assigned.
- NADPH + H+ + 3-oxo-cis-palm-9-eoyl-[acyl-carrier protein] => NADP + (R)-3-hydroxy-cis-palm-9-eoyl-[acyl-carrier protein] in the cytosol. 3-oxoacyl-[acyl-carrier-protein] reductase (n-C16:1) (EC 1.1.1.100), no gene assigned.
- NADPH + H+ + 3-Oxooctadecanoyl-[acyl-carrier protein] => NADP + R-3-Hydroxyoctadecanoyl-acyl-carrierprotein- in the cytosol. 3-oxoacyl-[acyl-carrier-protein] reductase (n-C18:0) (EC 1.1.1.100), no gene assigned.
- NADPH + H+ + 3-oxo-cis-vacc-11-enoyl-[acyl-carrier protein] => NADP + (R)-3-hydroxy-cis-vacc-11-enoyl-[acyl-carrier protein] in the cytosol. 3-oxoacyl-[acyl-carrier-protein] reductase (n-C18:1) (EC 1.1.1.100), no gene assigned.
- NADPH + H+ + Acetoacetyl-ACP => NADP + (R)-3-Hydroxyacyl-[acyl-carrier protein] in the cytosol. 3-oxoacyl-[acyl-carrier-protein] reductase (n-C4:0) (EC 1.1.1.100), no gene assigned.
- H2O + Arbutin-6P => D-glucose-6-phosphate + Quinol in the cytosol. Arbutin 6-phosphate glucohydrolase (EC 3.2.1.86), no gene assigned.
- ATP + 1,2-Diacyl-sn-glycerol didodecanoyl => ADP + 1,2-didodecanoyl-sn-glycerol 3-phosphate in the cytosol. diacylglycerol kinase (n-C12:0) (EC 2.7.1.107), no gene assigned.
- ATP + 1,2-Diacyl-sn-glycerol ditetradecanoyl => ADP + 1,2-ditetradecanoyl-sn-glycerol 3-phosphate in the cytosol. diacylglycerol kinase (n-C14:0) (EC 2.7.1.107), no gene assigned.
- ATP + 1,2-Diacyl-sn-glycerol ditetradec-7-enoyl => ADP + 1,2-ditetradec-7-enoyl-sn-glycerol 3-phosphate in the cytosol. diacylglycerol kinase (n-C14:1) (EC 2.7.1.107), no gene assigned.
- ATP + 1,2-Diacyl-sn-glycerol dihexadecanoyl => ADP + 1,2-dihexadecanoyl-sn-glycerol 3-phosphate in the cytosol. diacylglycerol kinase (n-C16:0) (EC 2.7.1.107), no gene assigned.
- ATP + 1,2-Diacyl-sn-glycerol dihexadec-9-enoyl => ADP + 1,2-dihexadec-9-enoyl-sn-glycerol 3-phosphate in the cytosol. diacylglycerol kinase (n-C16:1) (EC 2.7.1.107), no gene assigned.
- ATP + 1,2-Diacyl-sn-glycerol dioctadecanoyl => ADP + 1,2-dioctadecanoyl-sn-glycerol 3-phosphate in the cytosol. diacylglycerol kinase (n-C18:0) (EC 2.7.1.107), no gene assigned.
- ATP + 1,2-Diacyl-sn-glycerol dioctadec-11-enoyl => ADP + 1,2-dioctadec-11-enoyl-sn-glycerol 3-phosphate in the cytosol. diacylglycerol kinase (n-C18:1) (EC 2.7.1.107), no gene assigned.
- NADH + H+ + trans-3-cis-5-dodecenoyl-[acyl-carrier protein] => NAD + cis-dodec-5-enoyl-[acyl-carrier protein] in the cytosol. enoyl-[acyl-carrier-protein] reductase (NADH) (n-C12:1) (EC 1.3.1.9), no gene assigned.
- NADH + H+ + trans-3-cis-7-myristoleoyl-[acyl-carrier protein] => NAD + Tetradecenoyl-ACP in the cytosol. enoyl-[acyl-carrier-protein] reductase (NADH) (n-C14:1) (EC 1.3.1.9), no gene assigned.
- NADH + H+ + trans-3-cis-9-palmitoleoyl-[acyl-carrier protein] => NAD + Hexadecenoyl-ACP in the cytosol. enoyl-[acyl-carrier-protein] reductase (NADH) (n-C16:1) (EC 1.3.1.9), no gene assigned.
- NADH + H+ + trans-octadec-2-enoyl-[acyl-carrier protein] => NAD + Octadecanoyl-ACP in the cytosol. enoyl-[acyl-carrier-protein] reductase (NADH) (n-C18:0) (EC 1.3.1.9), no gene assigned.
- NADH + H+ + trans-3-cis-11-vacceoyl-[acyl-carrier protein] => NAD + Octadecenoyl-ACP in the cytosol. enoyl-[acyl-carrier-protein] reductase (NADH) (n-C18:1) (EC 1.3.1.9), no gene assigned.
- H2O + (2E)-Octadecenoyl-CoA => (S)-3-Hydroxyoctadecanoyl-CoA in the cytosol. 3-hydroxyacyl-CoA dehydratase (3-hydroxyoctadecanoyl-CoA) (EC 4.2.1.17), no gene assigned.
- NAD + (S)-3-Hydroxyoctadecanoyl-CoA <=> NADH + H+ + 3-Oxostearoyl-CoA in the cytosol. 3-hydroxyacyl-CoA dehydrogenase (3-oxooctadecanoyl-CoA) (EC 1.1.1.35), no gene assigned.
- L-Lactate + Ubiquinone-8 => Pyruvate + Ubiquinol-8 in the cytosol. L-Lactate dehydrogenase (ubiquinone) (EC 1.1.2.3), no gene assigned.
- L-Lactate + Menaquinone 8 => Pyruvate + Menaquinol 8 in the cytosol. L-Lactate dehydrogenase (menaquinone) (EC 1.1.2.3), no gene assigned.
- H2O + 1-Acyl-sn-glycero-3-phosphoethanolamine dodecanoyl => H+ + Glycerophosphoethanolamine + ddca in the cytosol. Lysophospholipase L1 (2-acylglycerophosphoethanolamine, n-C12:0) (periplasm) (EC 3.1.1.5), no gene assigned.
- H2O + 1-Acyl-sn-glycero-3-phosphoethanolamine tetradecanoyl => H+ + Glycerophosphoethanolamine + Myristic acid in the cytosol. Lysophospholipase L1 (2-acylglycerophosphoethanolamine, n-C14:0) (periplasm) (EC 3.1.1.5), no gene assigned.
- H2O + 1-Acyl-sn-glycero-3-phosphoethanolamine tetradec-7-enoyl => H+ + Glycerophosphoethanolamine + tetradecenoate in the cytosol. Lysophospholipase L1 (2-acylglycerophosphoethanolamine, n-C14:1) (periplasm) (EC 3.1.1.5), no gene assigned.
- H2O + 1-Acyl-sn-glycero-3-phosphoethanolamine hexadecanoyl => H+ + Palmitate + Glycerophosphoethanolamine in the cytosol. Lysophospholipase L1 (2-acylglycerophosphoethanolamine, n-C16:0) (periplasm) (EC 3.1.1.5), no gene assigned.
- H2O + 1-Acyl-sn-glycero-3-phosphoethanolamine hexadec-9-enoyl => H+ + Glycerophosphoethanolamine + hexadecenoate in the cytosol. Lysophospholipase L1 (2-acylglycerophosphoethanolamine, n-C16:1) (periplasm) (EC 3.1.1.5), no gene assigned.
- H2O + H+ + L-2-Lysophosphatidylethanolamine => Glycerophosphoethanolamine + ocdca in the cytosol. Lysophospholipase L1 (2-acylglycerophosphoethanolamine, n-C18:0) (periplasm) (EC 3.1.1.5), no gene assigned.
- H2O + L-2-Lysophosphatidylethanolamine => H+ + Glycerophosphoethanolamine + octadecenoate in the cytosol. Lysophospholipase L1 (2-acylglycerophosphoethanolamine, n-C18:1) (periplasm) (EC 3.1.1.5), no gene assigned.
- H2O + 1-Acyl-sn-glycero-3-phosphoglycerol dodecanoyl => H+ + ddca + Glycerophosphoglycerol in the cytosol. Lysophospholipase L1 (2-acylglycerophosphoglycerol, n-C12:0) (periplasm) (EC 3.1.1.5), no gene assigned.
- H2O + 1-Acyl-sn-glycero-3-phosphoglycerol tetradecanoyl => H+ + Glycerophosphoglycerol + Myristic acid in the cytosol. Lysophospholipase L1 (2-acylglycerophosphoglycerol, n-C14:0) (periplasm) (EC 3.1.1.5), no gene assigned.
- H2O + 1-Acyl-sn-glycero-3-phosphoglycerol tetradec-7-enoyl => H+ + Glycerophosphoglycerol + tetradecenoate in the cytosol. Lysophospholipase L1 (2-acylglycerophosphoglycerol, n-C14:1) (periplasm) (EC 3.1.1.5), no gene assigned.
- H2O + 1-Acyl-sn-glycero-3-phosphoglycerol hexadecanoyl => H+ + Palmitate + Glycerophosphoglycerol in the cytosol. Lysophospholipase L1 (2-acylglycerophosphoglycerol, n-C16:0) (periplasm) (EC 3.1.1.5), no gene assigned.
- H2O + 1-Acyl-sn-glycero-3-phosphoglycerol hexadec-9-enoyl => H+ + Glycerophosphoglycerol + hexadecenoate in the cytosol. Lysophospholipase L1 (2-acylglycerophosphoglycerol, n-C16:1) (periplasm) (EC 3.1.1.5), no gene assigned.
- H2O + 1-Acyl-sn-glycero-3-phosphoglycerol octadecanoyl => H+ + ocdca + Glycerophosphoglycerol in the cytosol. Lysophospholipase L1 (2-acylglycerophosphoglycerol, n-C18:0) (periplasm) (EC 3.1.1.5), no gene assigned.
- H2O + 1-Acyl-sn-glycero-3-phosphoglycerol octadec-11-enoyl => H+ + Glycerophosphoglycerol + octadecenoate in the cytosol. Lysophospholipase L1 (2-acylglycerophosphoglycerol, n-C18:1) (periplasm) (EC 3.1.1.5), no gene assigned.
- H2O + 2-dodecanoyl-sn-glycerol 3-phosphate => H+ + Glycerol-3-phosphate + ddca in the cytosol. Lysophospholipase L2 (2-acylglycerophosphotidate, n-C12:0) (EC 3.1.1.5), no gene assigned.
- H2O + 2-tetradecanoyl-sn-glycerol 3-phosphate => H+ + Glycerol-3-phosphate + Myristic acid in the cytosol. Lysophospholipase L2 (2-acylglycerophosphotidate, n-C14:0) (EC 3.1.1.5), no gene assigned.
- H2O + 2-tetradec-7-enoyl-sn-glycerol 3-phosphate => H+ + Glycerol-3-phosphate + tetradecenoate in the cytosol. Lysophospholipase L2 (2-acylglycerophosphotidate, n-C14:1) (EC 3.1.1.5), no gene assigned.
- H2O + 2-hexadecanoyl-sn-glycerol 3-phosphate => H+ + Glycerol-3-phosphate + Palmitate in the cytosol. Lysophospholipase L2 (2-acylglycerophosphotidate, n-C16:0) (EC 3.1.1.5), no gene assigned.
- H2O + 2-hexadec-9-enoyl-sn-glycerol 3-phosphate => H+ + Glycerol-3-phosphate + hexadecenoate in the cytosol. Lysophospholipase L2 (2-acylglycerophosphotidate, n-C16:1) (EC 3.1.1.5), no gene assigned.
- H2O + 2-octadecanoyl-sn-glycerol 3-phosphate => H+ + Glycerol-3-phosphate + ocdca in the cytosol. Lysophospholipase L2 (2-acylglycerophosphotidate, n-C18:0) (EC 3.1.1.5), no gene assigned.
- H2O + 2-octadec-11-enoyl-sn-glycerol 3-phosphate => H+ + Glycerol-3-phosphate + octadecenoate in the cytosol. Lysophospholipase L2 (2-acylglycerophosphotidate, n-C18:1) (EC 3.1.1.5), no gene assigned.
- H2O + 2-Acyl-sn-glycero-3-phosphoethanolamine dodecanoyl => H+ + Glycerophosphoethanolamine + ddca in the cytosol. Lysophospholipase L2 (2-acylglycerophosphoethanolamine, n-C12:0) (EC 3.1.1.5), no gene assigned.
- H2O + 2-Acyl-sn-glycero-3-phosphoethanolamine tetradecanoyl => H+ + Glycerophosphoethanolamine + Myristic acid in the cytosol. Lysophospholipase L2 (2-acylglycerophosphoethanolamine, n-C14:0) (EC 3.1.1.5), no gene assigned.
- H2O + 2-Acyl-sn-glycero-3-phosphoethanolamine tetradec-7-enoyl => H+ + Glycerophosphoethanolamine + tetradecenoate in the cytosol. Lysophospholipase L2 (2-acylglycerophosphoethanolamine, n-C14:1) (EC 3.1.1.5), no gene assigned.
- H2O + 2-Acyl-sn-glycero-3-phosphoethanolamine (n-C16:0) => H+ + Palmitate + Glycerophosphoethanolamine in the cytosol. Lysophospholipase L2 (2-acylglycerophosphoethanolamine, n-C16:0) (EC 3.1.1.5), no gene assigned.
- H2O + 2-Acyl-sn-glycero-3-phosphoethanolamine hexadec-9-enoyl => H+ + Glycerophosphoethanolamine + hexadecenoate in the cytosol. Lysophospholipase L2 (2-acylglycerophosphoethanolamine, n-C16:1) (EC 3.1.1.5), no gene assigned.
- H2O + 2-Acyl-sn-glycero-3-phosphoethanolamine (n-C18:0) => H+ + Glycerophosphoethanolamine + ocdca in the cytosol. Lysophospholipase L2 (2-acylglycerophosphoethanolamine, n-C18:0) (EC 3.1.1.5), no gene assigned.
- H2O + 2-Acyl-sn-glycero-3-phosphoethanolamine octadec-11-enoyl => H+ + Glycerophosphoethanolamine + octadecenoate in the cytosol. Lysophospholipase L2 (2-acylglycerophosphoethanolamine, n-C18:1) (EC 3.1.1.5), no gene assigned.
- H2O + 2-Acyl-sn-glycero-3-phosphoglycerol dodecanoyl => H+ + ddca + Glycerophosphoglycerol in the cytosol. Lysophospholipase L2 (2-acylglycerophosphoglycerol, n-C12:0) (EC 3.1.1.5), no gene assigned.
- H2O + 2-Acyl-sn-glycero-3-phosphoglycerol tetradecanoyl => H+ + Glycerophosphoglycerol + Myristic acid in the cytosol. Lysophospholipase L2 (2-acylglycerophosphoglycerol, n-C14:0) (EC 3.1.1.5), no gene assigned.
- H2O + 2-Acyl-sn-glycero-3-phosphoglycerol tetradec-7-enoyl => H+ + Glycerophosphoglycerol + tetradecenoate in the cytosol. Lysophospholipase L2 (2-acylglycerophosphoglycerol, n-C14:1) (EC 3.1.1.5), no gene assigned.
- H2O + 2-Acyl-sn-glycero-3-phosphoglycerol hexadecanoyl => H+ + Palmitate + Glycerophosphoglycerol in the cytosol. Lysophospholipase L2 (2-acylglycerophosphoglycerol, n-C16:0) (EC 3.1.1.5), no gene assigned.
- H2O + 2-Acyl-sn-glycero-3-phosphoglycerol hexadec-9-enoyl => H+ + Glycerophosphoglycerol + hexadecenoate in the cytosol. Lysophospholipase L2 (2-acylglycerophosphoglycerol, n-C16:1) (EC 3.1.1.5), no gene assigned.
- H2O + 2-Acyl-sn-glycero-3-phosphoglycerol octadecanoyl => H+ + ocdca + Glycerophosphoglycerol in the cytosol. Lysophospholipase L2 (2-acylglycerophosphoglycerol, n-C18:0) (EC 3.1.1.5), no gene assigned.
- H2O + 2-Acyl-sn-glycero-3-phosphoglycerol octadec-11-enoyl => H+ + Glycerophosphoglycerol + octadecenoate in the cytosol. Lysophospholipase L2 (2-acylglycerophosphoglycerol, n-C18:1) (EC 3.1.1.5), no gene assigned.
- ATP + L-Lysine + H+ + tRNA(Lys) => PPi + AMP + L-Lysine-tRNA (Lys) in the cytosol. Lysyl-tRNA synthetase (EC 6.1.1.6), no gene assigned.
- H2O + two disacharide linked murein units, pentapeptide crosslinked tetrapeptide (A2pm->D-ala) (middle of chain) <=> Ala-Ala + two disacharide linked murein units, tripeptide crosslinked tetrapeptide (A2pm->D-ala) (middle of chain) in the cytosol. murein L,D-carboxypeptidase (murein5px4p) (periplasm) (EC 3.4.17.13), no gene assigned.
- H2O + two linked disacharide pentapeptide murein units (uncrosslinked, middle of chain) <=> Ala-Ala + two linked disacharide pentapeptide and tripeptide murein units (uncrosslinked, middle of chain) in the cytosol. murein L,D-carboxypeptidase (murein5p5p) (periplasm) (EC 3.4.17.13), no gene assigned.
- H2O + two disacharide linked murein units, pentapeptide corsslinked tripeptide (A2pm->A2pm) (middle of chain) <=> Ala-Ala + two disacharide linked murein units, tripeptide crosslinked tripeptide (A2pm->A2pm) (middle of chain) in the cytosol. murein L,D-carboxypeptidase (murein5px3p) (periplasm) (EC 3.4.17.13), no gene assigned.
- H2O + dIMP => Phosphate + H+ + Deoxyinosine in the cytosol. 5'-nucleotidase (dIMP) (EC 3.1.3.5), no gene assigned.
- ATP + Phosphate + H+ <=> ADP + PPi in the cytosol. polyphosphate kinase (EC 2.7.4.1), no gene assigned.
- H2O + UDP-N-acetylglucosamine => UMP + N-Acetyl-D-glucosamine1-phosphate in the cytosol. UDP-N-acetyl-D-glucosamine pyrophosphohydrolase (periplasm) (EC 3.6.1.45), no gene assigned.
- H2O + UDP-galactose => UMP + D-Galactose 1-phosphate in the cytosol. UDPgalactose pyrophosphohydrolase (EC 3.6.1.45), no gene assigned.
- H2O + UDPglucuronate => UMP + D-Glucuronate 1-phosphate in the cytosol. UDP-D-glucuronate pyrophosphohydrolase (periplasm) (EC 3.6.1.45), no gene assigned.
- Amylose <=> Glycogen in the cytosol. 1,4-alpha-glucan branching enzyme (EC 2.4.1.18), no gene assigned.
- Phosphate + H+ + Glycogen <=> Glucose-1-phosphate + glycogen(n-1) in the cytosol. cpd00155 phosphorylase (EC 2.4.1.1), no gene assigned.
- Phosphate + H+ + branching glycogen <=> Glucose-1-phosphate + glycogen(n-1)branch in the cytosol. glycogen phosphorylase (EC 2.4.1.1), no gene assigned.
- UDP-glucose + glycogen(n-1) <=> UDP + Glycogen in the cytosol. glycogen synthase (UDPGlc) (EC 2.4.1.11), no gene assigned.
- Glycogen <=> branching glycogen in the cytosol. 1,4-alpha-glucan branching enzyme (glycogen -> bglycogen) (EC 2.4.1.18), no gene assigned.
- NADH + L-Glutamyl 5-phosphate <=> NAD + Phosphate + L-Glutamate5-semialdehyde in the cytosol. glutamate-5-semialdehyde dehydrogenase (EC 1.2.1.41), no gene assigned.
- NADH + H+ + 3-Oxohexacosyl-CoA => NAD + (S)-3-Hydroxyhexacosyl-CoA in the cytosol. 3-hydroxyacyl-CoA dehydrogenase (3-oxohexacosyl-CoA), peroxisomal (EC 1.1.1.35), no gene assigned.
- H2O + trans-Hexacos-2-enoyl-CoA <=> (S)-3-Hydroxyhexacosyl-CoA in the cytosol. 3-hydroxyacyl-CoA dehydratase (3-hydroxyhexacosyl-CoA), peroxisomal (EC 4.2.1.17), no gene assigned.
- AIR => Phosphate + Glycolaldehyde + Toxopyrimidine in the cytosol. 4-amino-5-hydroxymethyl-2-methylpyrimidine synthetase, no gene assigned.
- S-Adenosyl-L-methionine + Cytosine => S-Adenosyl-homocysteine + H+ + 5-Methylcytosine in the cytosol. cytosine 5-methyltransferase (EC 2.1.1.37), no gene assigned.
- 2,3-Dihydroxy-3-methylvalerate => H2O + (R)-2-Oxo-3-methylpentanoate in the cytosol. dihydroxy-acid dehydratase (2,3-dihydroxy-3-methylpentanoate) (EC 4.2.1.9), no gene assigned.
- Starch <=> Dextrin in the cytosol. alpha-amylase (EC 3.2.1.1), no gene assigned.
- 2 H2O + Arabinan <=> 3 L-Arabinose in the cytosol. alpha-N-arabinofuranosidase (EC 3.2.1.55), no gene assigned.
- H2O + Salicin-6P => D-glucose-6-phosphate + Saligenin in the cytosol. Salicin 6-phosphate glucohydrolase (EC 3.2.1.86), no gene assigned.
- H2O + 1,4-beta-D-Xylan <=> Xylose in the cytosol. xylan 1,4-beta-xylosidase (EC 3.2.1.37), no gene assigned.
- H2O + CMP + H+ => NH3 + UMP in the cytosol. dCMP deaminase (CMP) (EC 3.5.4.12), no gene assigned.
- NAD + GTP => NADP + GDP in the cytosol. NAD kinase (GTP) (EC 2.7.1.23), no gene assigned.
- NAD + dGTP => NADP + dGDP in the cytosol. NAD kinase (dGTP) (EC 2.7.1.23), no gene assigned.
- NAD + TTP => NADP + dTDP in the cytosol. NAD kinase (dTTP) (EC 2.7.1.23), no gene assigned.
- 3 H2O + 2,3-diketo5-methylthio-1-phosphopentane => Phosphate + Formate + 7 H+ + 4-methylthio 2-oxobutyrate in the cytosol. 2,3-diketo-5-methylthio-1-phosphopentane degradation reaction, no gene assigned.
- ATP + 1,2-Diisoheptadecanoyl-sn-glycerol => ADP + 1,2-diisoheptadecanoyl-sn-glycerol 3-phosphate in the cytosol. isoheptadecanoyl-Diacylglycerol kinase (EC 2.7.1.107), no gene assigned.
- ATP + 1,2-Dianteisoheptadecanoyl-sn-glycerol => ADP + 1,2-dianteisoheptadecanoyl-sn-glycerol 3-phosphate in the cytosol. anteisoheptadecanoyl-Diacylglycerol kinase (EC 2.7.1.107), no gene assigned.
- ATP + 1,2-Diisotetradecanoyl-sn-glycerol => ADP + 1,2-diisotetradecanoyl-sn-glycerol 3-phosphate in the cytosol. isotetradecanoyl-Diacylglycerol kinase (EC 2.7.1.107), no gene assigned.
- ATP + 1,2-Diisopentadecanoyl-sn-glycerol => ADP + 1,2-diisopentadecanoyl-sn-glycerol 3-phosphate in the cytosol. isopentadecanoyl-Diacylglycerol kinase (EC 2.7.1.107), no gene assigned.
- ATP + 1,2-Dianteisopentadecanoyl-sn-glycerol => ADP + 1,2-dianteisopentadecanoyl-sn-glycerol 3-phosphate in the cytosol. anteisopentadecanoyl-Diacylglycerol kinase (EC 2.7.1.107), no gene assigned.
- ATP + 1,2-Diisohexadecanoyl-sn-glycerol => ADP + 1,2-diisohexadecanoyl-sn-glycerol 3-phosphate in the cytosol. isohexadecanoyl-Diacylglycerol kinase (EC 2.7.1.107), no gene assigned.
- S-Adenosyl-L-methionine + tRNA guanine => S-Adenosyl-homocysteine + H+ + tRNA containing N1-methylguanine in the cytosol. S-Adenosyl-L-methionine:tRNA (guanine-N1-)-methyltransferase (EC 2.1.1.31), no gene assigned.
- S-Adenosyl-L-methionine + tRNA guanine => S-Adenosyl-homocysteine + H+ + tRNA containing 2'-O-methylguanosine in the cytosol. S-Adenosyl-L-methionine:tRNA (guanosine-2'-O-)-methyltransferase (EC 2.1.1.34), no gene assigned.
- H2O + Penicillin G => H+ + Benzylpenicilloic acid in the cytosol. rxn11599 (EC 3.5.2.6), no gene assigned.
- NAD + 4-(Phosphonooxy)-threonine <=> NADH + CO2 + 3-Amino-2-oxopropyl phosphate in the cytosol. 4-(phosphonooxy)threonine:NAD oxidoreductase (EC 1.1.1.262), no gene assigned.
- Fe2+ + Protoporphyrin <=> Heme + 2 H+ in the cytosol. ferrochelatase, no gene assigned.
- H2O + Crotonyl-CoA <=> 3-Hydroxybutyryl-CoA in the cytosol. 3-Hydroxybutyryl-CoA-hydratase, no gene assigned.
- NAD + 3-Hydroxybutyryl-CoA <=> NADH + H+ + Acetoacetyl-CoA in the cytosol. 3-Hydroxybutyryl-CoA-reductase, no gene assigned.
- NADP + H+ + ferrodoxin (reduced form 4:2) <=> NADPH + ferrodoxin (oxidized form 4:2) in the cytosol. ferredoxin-NADP reductase (EC 1.18.1.2), no gene assigned.
- L-Lactate + Menaquinone 7 => Pyruvate + mql7 in the cytosol. L-Lactate dehydrogenase (menaquinone-7) (EC 1.1.2.3), no gene assigned.
- L-Lactate + methylmenaquinone 7 => Pyruvate + methymenaquinol 7 in the cytosol. L-Lactate dehydrogenase (methylmenaquinone-7) (EC 1.1.2.3), no gene assigned.
- 2 Undecaprenyl-diphospho-N-acetylmuramoyl--N-acetylglucosamine-L-ala-D-glu-meso-2-6-diaminopimeloyl-D-ala-D-ala => 2 H+ + 2 Bactoprenyl diphosphate + two linked disacharide pentapeptide murein units (uncrosslinked, middle of chain) in the cytosol. Peptidoglycan subunit synthesis, no gene assigned.
- ATP + tRNA uridine + C15812 <=> PPi + AMP + C15811 + tRNA containing s2U in the cytosol. [enzyme]-S-sulfanylcysteine:tRNA-uridine sulfurtransferase(ATP-hydrolysing) (EC 2.8.1.4), no gene assigned.